DTMP biosynthesis via salvage pathway in Monopterus albus

Class: Pyrimidine metabolism. Proteins placed by automatic annotation (unreviewed entries).

Sub-pathway: dTMP from thymine
Step 1 of 2: thymidine phosphorylase (EC 2.4.2.4); pyrimidine-nucleoside phosphorylase (EC 2.4.2.2). Genes: ENSMALG00000000368.1 (A0A3Q3IAE4)
  thymidine + phosphate = 2-deoxy-alpha-D-ribose 1-phosphate + thymine [RHEA:16037]
